UDP-alpha-D-glucuronate biosynthesis in Myiagra hebetior

Class: Nucleotide-sugar biosynthesis. Proteins placed by automatic annotation (unreviewed entries).

Sub-pathway: UDP-alpha-D-glucuronate from UDP-alpha-D-glucose
Step 1 of 1: UDP-glucose 6-dehydrogenase (EC 1.1.1.22). Genes: Ugdh (MYIHEB_R00742, A0A7K9JAC6)
  UDP-alpha-D-glucose + 2 NAD(+) + H2O = UDP-alpha-D-glucuronate + 2 NADH + 3 H(+) [RHEA:23596]
